Organism: Pseudohaliea rubra DSM 19751. Proteins placed by automatic annotation (unreviewed entries).

Sub-pathway: L-homoserine from L-aspartate
Step 1 of 3: aspartate kinase (EC 2.7.2.4). Genes: HRUBRA_00880 (A0A095XXS3)
  L-aspartate + ATP = 4-phospho-L-aspartate + ADP [RHEA:23776]
Step 2 of 3: aspartate-semialdehyde dehydrogenase (EC 1.2.1.11). Genes: asd (HRUBRA_01167, A0A095VT84)
  L-aspartate 4-semialdehyde + phosphate + NADP(+) = 4-phospho-L-aspartate + NADPH + H(+) [RHEA:24284]
Step 3 of 3: homoserine dehydrogenase (EC 1.1.1.3). Genes: HRUBRA_01723 (A0A095VQC6)
  L-homoserine + NAD(+) = L-aspartate 4-semialdehyde + NADH + H(+) [RHEA:15757]

Sub-pathway: O-succinyl-L-homoserine from L-homoserine
Step 1 of 1: homoserine O-succinyltransferase (EC 2.3.1.46). Genes: metXS (HRUBRA_01229, A0A095VS58)
  L-homoserine + succinyl-CoA = O-succinyl-L-homoserine + CoA [RHEA:22008]

Sub-pathway: L-homocysteine from O-succinyl-L-homoserine
Step 1 of 1. Genes: metZ (HRUBRA_02638, A0A095VMT7)
  O-succinyl-L-homoserine + hydrogen sulfide = L-homocysteine + succinate [RHEA:27826]

Sub-pathway: L-methionine from L-homocysteine (MetH route)
Step 1 of 1: methionine synthase (EC 2.1.1.13). Genes: HRUBRA_01935 (A0A095XV42)
  (6S)-5-methyl-5,6,7,8-tetrahydrofolate + L-homocysteine = (6S)-5,6,7,8-tetrahydrofolate + L-methionine [RHEA:11172]

Pathway: L-methionine biosynthesis via de novo pathway (amino-acid biosynthesis) in Pseudohaliea rubra DSM 19751.
